Path2Models BMID000000141841: Biotin metabolism
Organism: Burkholderia thailandensis (strain E264 / ATCC 700388 / DSM 13276 / CIP 106301)
18 reactions and 24 genes.
The model assigns no subsystems; reactions are grouped by the KEGG pathway of their KEGG reaction, so a group may be only a fragment of its pathway. Arrows are two-way because the pipeline did not curate directions.

reaction | equation | compartment | EC | gene rule | PMID
Biotinyl-5'-AMP:apo-[carboxylase] ligase (AMP-forming) | H(+) + AMP + Holo-[carboxylase] <=> biotinyl-5'-AMP + Apo-[carboxylase] | intracellular | 6.3.4.10, 6.3.4.11, 6.3.4.15, 6.3.4.9 | BTH_RS14070 [BTH_I0370] | -
biotin:CoA ligase (AMP-forming) | H(+) + ATP + biotin <=> diphosphate(3-) + biotinyl-5'-AMP | intracellular | 6.2.1.11, 6.3.4.10, 6.3.4.11, 6.3.4.15, 6.3.4.9 | BTH_RS14070 [BTH_I0370] | -
6-Carboxyhyxanoate:CoA ligase (AMP-forming) | diphosphate(3-) + AMP + pimeloyl-CoA(5-) <=> CoA + pimelate(2-) + ATP | intracellular | 6.2.1.14 | MetaCyc_GJMY_339_MONOMER | -
7,8-Diaminononanoate:carbon-dioxide cyclo-ligase | 3 H(+) + dethiobiotin(1-) + ADP + phosphate <=> 7,8-diaminononanoate cation + CO(2) + ATP | intracellular | 6.3.3.3 | bioD [BTH_I0338] or MetaCyc_GJMY_338_MONOMER | -
6-Carboxyhexanoyl-CoA:L-alanine C-carboxyhexanoyltransferase (decarboxylating) | H(+) + L-alanine zwitterion + pimeloyl-CoA(5-) <=> 8-amino-7-oxononanoic acid zwitterion + CoA + CO(2) | intracellular | 2.3.1.47 | bioF [BTH_I0339] or MetaCyc_GJMY_1343_MONOMER or MetaCyc_GJMY_339_MONOMER | -
S-Adenosyl-L-methionine:8-amino-7-oxononanoate aminotransferase | 8-amino-7-oxononanoic acid zwitterion + S-adenosyl-L-methionine <=> 7,8-diaminononanoate cation + S-adenosyl-4-methylthio-2-oxobutanoate | intracellular | 2.6.1.62 | bioA [BTH_I0340] or MetaCyc_GJMY_340_MONOMER | -
RXN-11484.c | 8-amino-7-oxononanoic acid zwitterion + CO(2) + holo-[acyl-carrier protein] <=> Pimelyl-[acyl-carrier protein] + L-alanine zwitterion | intracellular | 2.3.1.47 | bioF [BTH_I0339] | -
glutaryl-[acp]-methyl-ester:malonyl-[acyl-carrier protein] C-acyltransferase (decarboxylating) | CO(2) + holo-[acyl-carrier protein] + 3-Ketopimeloyl-[acp] methyl ester <=> carboxyacetyl-[acyl-carrier protein] + Glutaryl-[acp] methyl ester | intracellular | 2.3.1.179, 2.3.1.41 | fabF [BTH_I1721] | -
glutaryl-[acp]-methyl-ester:NADP+ oxidoreductase | H(+) + NADPH + Enoylglutaryl-[acp] methyl ester <=> NADP(+) + Glutaryl-[acp] methyl ester | intracellular | 1.3.1.10 | fabI [BTH_I1977] or fabI [BTH_II1698] | -
3-hydroxyglutaryl-[acp]-methyl-ester:NADP+ oxidoreductase | H(+) + NADPH + 3-Ketoglutaryl-[acp] methyl ester <=> NADP(+) + 3-Hydroxyglutaryl-[acp] methyl ester | intracellular | 1.1.1.100 | BTH_RS16665 [BTH_I0876] or BTH_RS17385 [BTH_I1017] or fabG [BTH_I1719] or BTH_RS01655 [BTH_II0319] or BTH_RS05920 [BTH_II1155] or BTH_RS07860 [BTH_II1539] or BTH_RS08180 [BTH_II1602] | -
3-hydroxyglutaryl-[acp]-methyl-ester hydro-lyase | H2O + Enoylglutaryl-[acp] methyl ester <=> 3-Hydroxyglutaryl-[acp] methyl ester | intracellular | 4.2.1.59 | fabZ [BTH_I2038] | -
3-hydroxypimeloyl-[acp]-methyl-ester:NADP+ oxidoreductase | H(+) + NADPH + 3-Ketopimeloyl-[acp] methyl ester <=> NADP(+) + 3-Hydroxypimeloyl-[acp] methyl ester | intracellular | 1.1.1.100 | BTH_RS16665 [BTH_I0876] or BTH_RS17385 [BTH_I1017] or fabG [BTH_I1719] or BTH_RS01655 [BTH_II0319] or BTH_RS05920 [BTH_II1155] or BTH_RS07860 [BTH_II1539] or BTH_RS08180 [BTH_II1602] | -
3-hydroxypimeloyl-[acp]-methyl-ester hydro-lyase | H2O + Enoylpimeloyl-[acp] methyl ester <=> 3-Hydroxypimeloyl-[acp] methyl ester | intracellular | 4.2.1.59 | fabZ [BTH_I2038] | -
pimelyl-[acyl-carrier protein]-methyl-ester:NADP+ oxidoreductase | H(+) + NADPH + Enoylpimeloyl-[acp] methyl ester <=> Pimelyl-[acyl-carrier protein] methyl ester + NADP(+) | intracellular | 1.3.1.10 | fabI [BTH_I1977] or fabI [BTH_II1698] | -
S-adenosyl-L-methionine:malonyl-CoA O-methyltransferase | H(+) + S-adenosyl-L-homocysteine + Malonyl-[acp] methyl ester <=> S-adenosyl-L-methionine + carboxyacetyl-[acyl-carrier protein] | intracellular | 2.1.1.197 | BTH_RS14335 [BTH_I0424] | -
dethiobiotin:sulfur sulfurtransferase | 2 H(+) + dethiobiotin(1-) + 2 S-adenosyl-L-methionine + 2 e(-) + a sulfur acceptor <=> biotin + 2 5'-deoxyadenosine + 2 L-methionine zwitterion | intracellular | 2.8.1.6 | bioB [BTH_I0337] | -
malonyl-[acyl-carrier protein]-methyl-ester:malonyl-[acyl-carrier protein] C-acyltransferase | CO(2) + holo-[acyl-carrier protein] + 3-Ketoglutaryl-[acp] methyl ester <=> carboxyacetyl-[acyl-carrier protein] + Malonyl-[acp] methyl ester | intracellular | 2.3.1.179, 2.3.1.41 | fabF [BTH_I1721] | -
R04869 | 2 H2O + Holo-[carboxylase] <=> Biocytin + 2 a peptide | intracellular | 3.4.-.- | BTH_RS12990 [BTH_I0154] or BTH_RS15530 [BTH_I0654] or BTH_RS21410 [BTH_I1805] or BTH_RS04225 [BTH_II0812] | -

Genes: BTH_RS14070, bioB, bioD, MetaCyc_GJMY_338_MONOMER, bioA, MetaCyc_GJMY_340_MONOMER, BTH_RS12990, BTH_RS15530, BTH_RS21410, BTH_RS04225, bioF, MetaCyc_GJMY_1343_MONOMER, MetaCyc_GJMY_339_MONOMER, BTH_RS14335, BTH_RS16665, BTH_RS17385, fabG, BTH_RS01655, BTH_RS05920, BTH_RS07860, BTH_RS08180, fabZ, fabI, fabF